Organism: Rhodovastum atsumiense G2-11, genome GCF_937425535.1 (Alphaproteobacteria); 12 of 14 orthologous groups of one pathway present.

- GlnS, Glutamyl-tRNA synthetase (COG0008; EC 6.1.1.17): NBY65_RS05660 (WP_150038422.1, 464 aa), NBY65_RS13330 (WP_250265674.1, 284 aa), NBY65_RS27405 (WP_150038719.1, 570 aa), NBY65_RS28295 (WP_150045680.1, 444 aa)
- HemL, Glutamate-1-semialdehyde aminotransferase (COG0001; EC 5.4.3.8): NBY65_RS01805 (WP_150039069.1, 449 aa), NBY65_RS13470 (WP_150042051.1, 2635 aa)
- HemB, Delta-aminolevulinic acid dehydratase (porphobilinogen synthase) (COG0113; EC 4.2.1.24): NBY65_RS03160 (WP_150042794.1, 334 aa)
- HemC, Porphobilinogen deaminase (COG0181; EC 2.5.1.61): NBY65_RS09745 (WP_150039659.1, 350 aa)
- HemD, Uroporphyrinogen-III synthase (COG1587; EC 4.2.1.75): NBY65_RS09740 (WP_150039660.1, 243 aa)
- HemE, Uroporphyrinogen-III decarboxylase (COG0407; EC 4.1.1.37): NBY65_RS10485 (WP_150044958.1, 340 aa), NBY65_RS17810 (WP_150043051.1, 360 aa), NBY65_RS17815 (WP_150043050.1, 360 aa), NBY65_RS17825 (WP_150043048.1, 344 aa)
- HemF, Coproporphyrinogen III oxidase, oxygen-dependent (COG0408; EC 1.3.3.3): NBY65_RS03710 (WP_150045403.1, 296 aa)
- HemN, Coproporphyrinogen III oxidase, SAM-dependent (COG0635; EC 1.3.98.3): NBY65_RS04445 (WP_150039389.1, 382 aa), NBY65_RS26070 (WP_150042195.1, 450 aa)
- FldA, Protoporphyrinogen IX dehydrogenase (menaquionone) (COG0716; EC 1.3.5.3): NBY65_RS20875 (WP_150039553.1, 160 aa)
- HemJ, Protoporphyrinogen oxidase HemJ (COG1981; EC 1.3.99.-): NBY65_RS10500 (WP_150044950.1, 150 aa)
- HemH, Protoheme ferro-lyase (ferrochelatase) (COG0276; EC 4.99.1.1): NBY65_RS06150 (WP_150038258.1, 391 aa), NBY65_RS10490 (WP_150044954.1, 358 aa)
- CysG2, Siroheme synthase (precorrin-2 oxidase/ferrochelatase domain) (COG1648; EC 1.3.1.76): NBY65_RS25525 (WP_150041236.1, 185 aa)
Not found in this genome: HemA (COG0373), HemY (COG1232)

Pathway or system: Heme biosynthesis.
